# Phenylalanine metabolism - Clostridium tetani 12124569
KEGG pathway ctet00360
Organism: Clostridium tetani 12124569 (Prokaryotes > Bacteria > Clostridia > Clostridium)
The steps and any description are KEGG's general ones. This genome's genes are matched to them by orthology.
Class: Metabolism > Amino acid metabolism

Reactions
(3S)-3-Hydroxyadipyl-CoA => 3-Oxoadipyl-CoA. (3S)-3-Hydroxyadipyl-CoA + NAD+ <=> 3-Oxoadipyl-CoA + NADH + H+ (R06941, EC 1.1.1.157). Catalysed by 3-hydroxybutyryl-CoA dehydrogenase: BN906_02660.
Phenylpyruvate <=> L-Phenylalanine. L-Phenylalanine + 2-Oxoglutarate <=> Phenylpyruvate + L-Glutamate (R00694, EC 2.6.1.1). Catalysed by aspartate aminotransferase: BN906_01392, BN906_01411.
